A KEGG organism pathway
Organism: Pseudomonas fuscovaginae (Prokaryotes > Bacteria > other Gammaproteobacteria > Pseudomonas)
The steps and any description are KEGG's general ones. This genome's genes are matched to them by orthology.
Only part of this genome's gene assignments is listed here.

## Reactions
* L-Tyrosine => L-Tyrosyl-tRNA(Tyr). ATP + L-Tyrosine + tRNA(Tyr) <=> AMP + Diphosphate + L-Tyrosyl-tRNA(Tyr) (R02918, EC 6.1.1.1). Catalysed by tyrosyl-tRNA synthetase: tyrS (NLK61_16625).
* L-Alanine => L-Alanyl-tRNA. ATP + L-Alanine + tRNA(Ala) <=> AMP + Diphosphate + L-Alanyl-tRNA (R03038, EC 6.1.1.7). Catalysed by alanyl-tRNA synthetase: alaS (NLK61_20045).
* L-Arginine => L-Arginyl-tRNA(Arg). ATP + L-Arginine + tRNA(Arg) <=> AMP + Diphosphate + L-Arginyl-tRNA(Arg) (R03646, EC 6.1.1.19). Catalysed by arginyl-tRNA synthetase: argS (NLK61_11315).
* L-Asparaginyl-tRNA(Asn) => L-Aspartyl-tRNA(Asn). L-Asparaginyl-tRNA(Asn) + L-Glutamate + Orthophosphate + ADP <=> L-Aspartyl-tRNA(Asn) + L-Glutamine + ATP + H2O (R04212, EC 6.3.5.6). Catalysed by aspartyl-tRNA(Asn)/glutamyl-tRNA(Gln) amidotransferase subunit A: gatA (NLK61_18160); aspartyl-tRNA(Asn)/glutamyl-tRNA(Gln) amidotransferase subunit B: gatB (NLK61_18155); aspartyl-tRNA(Asn)/glutamyl-tRNA(Gln) amidotransferase subunit C: gatC (NLK61_18165).
* L-Cysteine => L-Cysteinyl-tRNA(Cys). ATP + L-Cysteine + tRNA(Cys) <=> AMP + Diphosphate + L-Cysteinyl-tRNA(Cys) (R03650, EC 6.1.1.16). Catalysed by cysteinyl-tRNA synthetase: cysS (NLK61_23035).
* L-Glutamine => Glutaminyl-tRNA. ATP + L-Glutamine + tRNA(Gln) <=> AMP + Diphosphate + Glutaminyl-tRNA (R03652, EC 6.1.1.18). Catalysed by glutaminyl-tRNA synthetase: NLK61_23030.
* Glutaminyl-tRNA => L-Glutamyl-tRNA(Gln). Glutaminyl-tRNA + L-Glutamate + Orthophosphate + ADP <=> L-Glutamyl-tRNA(Gln) + L-Glutamine + ATP + H2O (R03905, EC 6.3.5.7). Catalysed by aspartyl-tRNA(Asn)/glutamyl-tRNA(Gln) amidotransferase subunit A: gatA; aspartyl-tRNA(Asn)/glutamyl-tRNA(Gln) amidotransferase subunit B: gatB; aspartyl-tRNA(Asn)/glutamyl-tRNA(Gln) amidotransferase subunit C: gatC.
* Glycine => Glycyl-tRNA(Gly). ATP + Glycine + tRNA(Gly) <=> AMP + Diphosphate + Glycyl-tRNA(Gly) (R03654, EC 6.1.1.14). Catalysed by glycyl-tRNA synthetase alpha chain: glyQ (NLK61_13220); glycyl-tRNA synthetase beta chain: glyS (NLK61_13225).
* L-Histidine => L-Histidyl-tRNA(His). ATP + L-Histidine + tRNA(His) <=> AMP + Diphosphate + L-Histidyl-tRNA(His) (R03655, EC 6.1.1.21). Catalysed by histidyl-tRNA synthetase: hisS (NLK61_07880).
* L-Isoleucine => L-Isoleucyl-tRNA(Ile). ATP + L-Isoleucine + tRNA(Ile) <=> AMP + Diphosphate + L-Isoleucyl-tRNA(Ile) (R03656, EC 6.1.1.5). Catalysed by isoleucyl-tRNA synthetase: ileS (NLK61_09100).
* L-Leucine => L-Leucyl-tRNA. ATP + L-Leucine + tRNA(Leu) <=> AMP + Diphosphate + L-Leucyl-tRNA (R03657, EC 6.1.1.4). Catalysed by leucyl-tRNA synthetase: leuS (NLK61_09690).
* L-Lysine => L-Lysyl-tRNA. ATP + L-Lysine + tRNA(Lys) <=> AMP + Diphosphate + L-Lysyl-tRNA (R03658, EC 6.1.1.6). Catalysed by lysyl-tRNA synthetase, class II: lysS (NLK61_07535).
* L-Methionine => L-Methionyl-tRNA. ATP + L-Methionine + tRNA(Met) <=> AMP + Diphosphate + L-Methionyl-tRNA (R03659, EC 6.1.1.10). Catalysed by methionyl-tRNA synthetase: metG (NLK61_19400).
* L-Methionyl-tRNA + 10-Formyltetrahydrofolate <=> Tetrahydrofolate + N-Formylmethionyl-tRNA (R03940, EC 2.1.2.9). Catalysed by methionyl-tRNA formyltransferase: fmt (NLK61_13185).
* L-Phenylalanine => L-Phenylalanyl-tRNA(Phe). ATP + L-Phenylalanine + tRNA(Phe) <=> AMP + Diphosphate + L-Phenylalanyl-tRNA(Phe) (R03660, EC 6.1.1.20). Catalysed by phenylalanyl-tRNA synthetase alpha chain: pheS (NLK61_03075); phenylalanyl-tRNA synthetase beta chain: pheT (NLK61_03070).
* L-Serine => L-Seryl-tRNA(Ser). ATP + L-Serine + tRNA(Ser) <=> AMP + Diphosphate + L-Seryl-tRNA(Ser) (R03662, EC 6.1.1.11). Catalysed by seryl-tRNA synthetase: serS (NLK61_23785).
* L-Threonine => L-Threonyl-tRNA(Thr). ATP + L-Threonine + tRNA(Thr) <=> AMP + Diphosphate + L-Threonyl-tRNA(Thr) (R03663, EC 6.1.1.3). Catalysed by threonyl-tRNA synthetase: thrS (NLK61_03095), thrS (NLK61_13500).
* L-Valine => L-Valyl-tRNA(Val). ATP + L-Valine + tRNA(Val) <=> AMP + Diphosphate + L-Valyl-tRNA(Val) (R03665, EC 6.1.1.9). Catalysed by valyl-tRNA synthetase: valS (NLK61_02885).
* L-Aspartate => L-Aspartyl-tRNA(Asp). tRNA(Asp) + L-Aspartate + ATP <=> L-Aspartyl-tRNA(Asp) + Diphosphate + AMP (R05577, EC 6.1.1.12). Catalysed by aspartyl-tRNA synthetase: aspS (NLK61_20955).
* L-Glutamate => L-Glutamyl-tRNA(Glu). tRNA(Glu) + L-Glutamate + ATP <=> L-Glutamyl-tRNA(Glu) + Diphosphate + AMP (R05578, EC 6.1.1.17). Catalysed by glutamyl-tRNA synthetase: gltX (NLK61_23420).
* L-Serine => L-Seryl-tRNA(Sec). ATP + L-Serine + tRNA(Sec) <=> AMP + Diphosphate + L-Seryl-tRNA(Sec) (R08218, EC 6.1.1.11). Catalysed by seryl-tRNA synthetase: serS.

## Other genes on the map
* NLK61_20575: tRNA-Asp [K14221]
* NLK61_05355: tRNA-Glu [K14224]

Name of this pathway: Aminoacyl-tRNA biosynthesis - Pseudomonas fuscovaginae
KEGG pathway pfuv00970
Class: Genetic Information Processing > Translation
